A KEGG organism pathway
Organism: Alkalicella caledoniensis (Prokaryotes > Bacteria > Clostridia > Alkalicella)
Projected from a reference pathway through KEGG orthologs, so not all of it need apply to this organism.

## Reaction sequence 1
1) D-Fructose 6-phosphate => D-Glucosamine 6-phosphate. L-Glutamine + D-Fructose 6-phosphate <=> L-Glutamate + D-Glucosamine 6-phosphate (R00768, EC 2.6.1.16). Catalysed by glutamine---fructose-6-phosphate transaminase (isomerizing): glmS (HYG86_07995).
2) D-Glucosamine 6-phosphate <=> alpha-D-Glucosamine 1-phosphate. alpha-D-Glucosamine 1-phosphate <=> D-Glucosamine 6-phosphate (R02060, EC 5.4.2.10). Catalysed by phosphoglucosamine mutase: HYG86_08000.
3) alpha-D-Glucosamine 1-phosphate => N-Acetyl-alpha-D-glucosamine 1-phosphate. Acetyl-CoA + alpha-D-Glucosamine 1-phosphate <=> CoA + N-Acetyl-alpha-D-glucosamine 1-phosphate (R05332, EC 2.3.1.157). Catalysed by bifunctional UDP-N-acetylglucosamine pyrophosphorylase / glucosamine-1-phosphate N-acetyltransferase: glmU (HYG86_08865).
4) N-Acetyl-alpha-D-glucosamine 1-phosphate => UDP-N-acetyl-alpha-D-glucosamine. UTP + N-Acetyl-alpha-D-glucosamine 1-phosphate <=> Diphosphate + UDP-N-acetyl-alpha-D-glucosamine (R00416, EC 2.7.7.23). Catalysed by bifunctional UDP-N-acetylglucosamine pyrophosphorylase / glucosamine-1-phosphate N-acetyltransferase: glmU.
5) UDP-N-acetyl-alpha-D-glucosamine => UDP-N-acetyl-3-(1-carboxyvinyl)-D-glucosamine. Phosphoenolpyruvate + UDP-N-acetyl-alpha-D-glucosamine <=> UDP-N-acetyl-3-(1-carboxyvinyl)-D-glucosamine + Orthophosphate (R00660, EC 2.5.1.7). Catalysed by UDP-N-acetylglucosamine 1-carboxyvinyltransferase: HYG86_09820, murA (HYG86_10595), murA (HYG86_16775).
6) UDP-N-acetyl-3-(1-carboxyvinyl)-D-glucosamine => UDP-N-acetylmuramate. UDP-N-acetylmuramate + NAD+ <=> UDP-N-acetyl-3-(1-carboxyvinyl)-D-glucosamine + NADH + H+ (R03191, EC 1.3.1.98). Catalysed by UDP-N-acetylmuramate dehydrogenase: murB (HYG86_06935), murB (HYG86_16770). Alternatively: UDP-N-acetylmuramate + NADP+ <=> UDP-N-acetyl-3-(1-carboxyvinyl)-D-glucosamine + NADPH + H+ (R03192, EC 1.3.1.98). Catalysed by UDP-N-acetylmuramate dehydrogenase: murB.

## Reaction sequence 2
1) D-Fructose 6-phosphate <=> D-Mannose 6-phosphate. D-Mannose 6-phosphate <=> D-Fructose 6-phosphate (R00772, EC 5.3.1.8). Catalysed by mannose-6-phosphate isomerase: manA (HYG86_07590).
2) D-Mannose 6-phosphate <=> D-Mannose 1-phosphate (R01818, EC 5.4.2.8). Catalysed by mannose-1-phosphate guanylyltransferase / phosphomannomutase: HYG86_03625.
3) D-Mannose 1-phosphate <=> GDP-mannose. GTP + D-Mannose 1-phosphate <=> Diphosphate + GDP-mannose (R00885, EC 2.7.7.13). Catalysed by mannose-1-phosphate guanylyltransferase: HYG86_00685, HYG86_00730, HYG86_00825; mannose-1-phosphate guanylyltransferase / phosphomannomutase: HYG86_03625.

## Reaction sequence 3 (genes listed for only part of it)
1) alpha-D-Glucose => alpha-D-Glucose 6-phosphate. ATP + alpha-D-Glucose <=> ADP + alpha-D-Glucose 6-phosphate (R01786, EC 2.7.1.2). Catalysed by glucokinase: HYG86_06240.
2) alpha-D-Glucose 6-phosphate <=> D-Glucose 1-phosphate. Reaction R00959. No gene is listed for this step.
3) D-Glucose 1-phosphate <=> UDP-glucose. UTP + D-Glucose 1-phosphate <=> Diphosphate + UDP-glucose (R00289, EC 2.7.7.9). Catalysed by UTP--glucose-1-phosphate uridylyltransferase: HYG86_00540.

## Further reactions
UDP-glucose => UDP-glucuronate. UDP-glucose + H2O + 2 NAD+ <=> UDP-glucuronate + 2 NADH + 2 H+ (R00286, EC 1.1.1.22). Catalysed by UDPglucose 6-dehydrogenase: HYG86_00725.
UDP-glucose <=> UDP-alpha-D-galactose (R00291, EC 5.1.3.2). Catalysed by UDP-glucose 4-epimerase: galE (HYG86_00215), galE (HYG86_00620), galE (HYG86_00775).
D-Glucosamine 6-phosphate => D-Fructose 6-phosphate. D-Glucosamine 6-phosphate + H2O <=> D-Fructose 6-phosphate + Ammonia (R00765, EC 3.5.99.6). Catalysed by glucosamine-6-phosphate deaminase: nagB (HYG86_11280).
N-Acetyl-D-glucosamine 6-phosphate => D-Glucosamine 6-phosphate. N-Acetyl-D-glucosamine 6-phosphate + H2O <=> D-Glucosamine 6-phosphate + Acetate (R02059, EC 3.5.1.25). Catalysed by N-acetylglucosamine-6-phosphate deacetylase: nagA (HYG86_11275).
N-Acetyl-D-glucosamine => N-Acetyl-D-glucosamine 6-phosphate. Protein N(pi)-phospho-L-histidine + N-Acetyl-D-glucosamine <=> Protein histidine + N-Acetyl-D-glucosamine 6-phosphate (R05199, EC 2.7.1.193). Catalysed by sugar PTS system EIIA component: HYG86_04310, HYG86_10950; N-acetylglucosamine PTS system EIICBA or EIICB component: HYG86_04305.
N-Acetylmuramic acid 6-phosphate <=> N-Acetyl-D-glucosamine 6-phosphate. (R)-Lactate + N-Acetyl-D-glucosamine 6-phosphate <=> N-Acetylmuramic acid 6-phosphate + H2O (R08555, EC 4.2.1.126). Catalysed by N-acetylmuramic acid 6-phosphate etherase: murQ (HYG86_11290).
N-Acetylmuramate => N-Acetylmuramic acid 6-phosphate. N-Acetylmuramate + Protein N(pi)-phospho-L-histidine <=> N-Acetylmuramic acid 6-phosphate + Protein histidine (R08559, EC 2.7.1.192). Catalysed by sugar PTS system EIIA component: HYG86_04310, HYG86_10950.
alpha-D-Glucose 6-phosphate <=> beta-D-Fructose 6-phosphate (R02740, EC 5.3.1.9). Catalysed by glucose-6-phosphate isomerase: HYG86_12825.
alpha-D-Glucose 6-phosphate <=> D-Fructose 6-phosphate (R13199, EC 5.3.1.9). Catalysed by glucose-6-phosphate isomerase: HYG86_12825.
D-Glucose 1-phosphate <=> ADP-glucose. ATP + D-Glucose 1-phosphate <=> Diphosphate + ADP-glucose (R00948, EC 2.7.7.27). Catalysed by glucose-1-phosphate adenylyltransferase: glgD (HYG86_02765), HYG86_02770.
D-Mannose => D-Mannose 6-phosphate. Protein N(pi)-phospho-L-histidine + D-Mannose <=> Protein histidine + D-Mannose 6-phosphate (R02630, EC 2.7.1.191). Catalysed by mannose PTS system EIIA component: HYG86_04445.
D-Fructose => D-Fructose 6-phosphate. ATP + D-Fructose <=> ADP + D-Fructose 6-phosphate (R00760, EC 2.7.1.4). Catalysed by fructokinase: HYG86_04270.
D-Glucose => alpha-D-Glucose 6-phosphate. Protein N(pi)-phospho-L-histidine + D-Glucose <=> Protein histidine + alpha-D-Glucose 6-phosphate (R02738, EC 2.7.1.199). Catalysed by sugar PTS system EIIA component: HYG86_04310, HYG86_10950; maltose/glucose PTS system EIICB component: malX (HYG86_14140).

## Other genes on the map
HYG86_00820: polysaccharide biosynthesis protein [K15894; EC 4.2.1.115]
HYG86_00785: hypothetical protein [K15897; EC 3.6.1.57]
pseI (HYG86_00790): pseudaminic acid synthase [K15898; EC 2.5.1.97]

This pathway is Amino sugar and nucleotide sugar metabolism - Alkalicella caledoniensis.
KEGG pathway acae00520
Class: Metabolism > Glycan biosynthesis and metabolism

## Modules complete in this genome
UDP-GlcNAc biosynthesis, prokaryotes, Fru-6P => UDP-GlcNAc (M00909)
UDP-MurNAc biosynthesis, Fru-6P => UDP-MurNAc (M00995)
GDP-Man biosynthesis, Fru-6P => GDP-Man (M01000)
